Development of root hair

Organism: Oryza meridionalis
Source: Plant Reactome R-OME-9639861; GO: root hair cell development (GO:0080147)

Inferred computationally, by protein orthology, from the curated rice pathway; names of forms and residue numbers follow that pathway's proteins.

Parent pathway: Root structure development

Steps (the source gives no order):

Step 1. Expression of XXT1
Outputs: OMERI03G12910
Location: cell wall

Step 2. Expression of CSLD1
Outputs: OMERI10G15120
Location: plasma membrane

Step 3. Expression of EXPA17
Outputs: OMERI06G00480
Location: cell wall

Step 4. Expression of FH1
Outputs: OMERI01G37460
Location: plasma membrane

Step 5. Expression of AUX1
Outputs: OMERI01G34730
Location: plasma membrane

Step 6. Expression of NOX3
Outputs: OMERI01G33460
Location: plasma membrane

Step 7. Expression of ABIL2
Outputs: OMERI05G23850
Location: cytosol

Participating genes (7): OMERI01G33460, OMERI01G34730, OMERI01G37460, OMERI03G12910, OMERI05G23850, OMERI06G00480, OMERI10G15120